# Terpenoid backbone biosynthesis - Thermococcus sp. 2319x1
KEGG pathway thv00900
Organism: Thermococcus sp. 2319x1 (Prokaryotes > Archaea > Methanobacteriota > Thermococcus)
Genes are placed on KEGG's reference pathway by orthology. The organism may not use every step.
Class: Metabolism > Metabolism of terpenoids and polyketides

Terpenoids, also known as isoprenoids, are a large class of natural products consisting of isoprene (C5) units. There are two biosynthetic pathways, the mevalonate pathway and the non-mevalonate pathway or the MEP/DOXP pathway, for the terpenoid building blocks: isopentenyl diphosphate (IPP) and dimethylallyl diphosphate (DMAPP). The action of prenyltransferases then generates higher-order building blocks: geranyl diphosphate (GPP), farsenyl diphosphate (FPP), and geranylgeranyl diphosphate (GGPP), which are the precursors of monoterpenoids (C10), sesquiterpenoids (C15), and diterpenoids (C20), respectively. Condensation of these building blocks gives rise to the precursors of sterols (C30) and carotenoids (C40). The MEP/DOXP pathway is absent in higher animals and fungi, but in green plants the MEP/DOXP and mevalonate pathways co-exist in separate cellular compartments. The MEP/DOXP pathway, operating in the plastids, is responsible for the formation of essential oil monoterpenes and linalyl acetate, some sesquiterpenes, diterpenes, and carotenoids and phytol. The mevalonate pathway, operating in the cytosol, gives rise to triterpenes, sterols, and most sesquiterpenes.

C5 isoprenoid biosynthesis, mevalonate pathway, archaea (module M00849, complete in this genome):
Step 1: Acetyl-CoA <=> Acetoacetyl-CoA. 2 Acetyl-CoA <=> CoA + Acetoacetyl-CoA (R00238, EC 2.3.1.9). Catalysed by acetyl-CoA C-acetyltransferase: ADU37_CDS10680.
Step 2: Acetoacetyl-CoA + Acetyl-CoA => (S)-3-Hydroxy-3-methylglutaryl-CoA. (S)-3-Hydroxy-3-methylglutaryl-CoA + CoA <=> Acetyl-CoA + H2O + Acetoacetyl-CoA (R01978, EC 2.3.3.10). Catalysed by hydroxymethylglutaryl-CoA synthase: ADU37_CDS10690.
Step 3: (S)-3-Hydroxy-3-methylglutaryl-CoA => (R)-Mevalonate. (R)-Mevalonate + CoA + 2 NADP+ <=> (S)-3-Hydroxy-3-methylglutaryl-CoA + 2 NADPH + 2 H+ (R02082, EC 1.1.1.34). Catalysed by hydroxymethylglutaryl-CoA reductase (NADPH): ADU37_CDS13760.
Step 4: (R)-Mevalonate => (R)-5-Phosphomevalonate. ATP + (R)-Mevalonate <=> ADP + (R)-5-Phosphomevalonate (R02245, EC 2.7.1.36). Catalysed by mevalonate kinase: ADU37_CDS09040.
Step 5: (R)-5-Phosphomevalonate => trans-Anhydromevalonate 5-phosphate. (R)-5-Phosphomevalonate <=> trans-Anhydromevalonate 5-phosphate + H2O (R12894, EC 4.2.1.182). Catalysed by phosphomecalonate degydratase small subunit: ADU37_CDS20780; phosphomecalonate degydratase large subunit: ADU37_CDS20790.
Step 6: trans-Anhydromevalonate 5-phosphate => Isopentenyl phosphate. trans-Anhydromevalonate 5-phosphate <=> Isopentenyl phosphate + CO2 (R12895, EC 4.1.1.126). Catalysed by flavin prenyltransferase: ADU37_CDS04450; anhydromevalonate phosphate decarboxylase: ADU37_CDS13680.
Step 7: From the product of step 3: (R)-Mevalonate => (R)-Mevalonate 3-phosphate. Reaction R10779. No gene is listed for this step.
Step 8: (R)-Mevalonate 3-phosphate => (R)-Mevalonate 3,5-bisphosphate. Reaction R10780. No gene is listed for this step.
Step 9: (R)-Mevalonate 3,5-bisphosphate => Isopentenyl phosphate. Reaction R10781. No gene is listed for this step.
Step 10: Isopentenyl phosphate => Isopentenyl diphosphate. ATP + Isopentenyl phosphate <=> ADP + Isopentenyl diphosphate (R10093, EC 2.7.4.26). Catalysed by isopentenyl phosphate kinase: ADU37_CDS09070, ADU37_CDS09160.
Step 11: Isopentenyl diphosphate <=> Dimethylallyl diphosphate (R01123, EC 5.3.3.2). Catalysed by isopentenyl-diphosphate Delta-isomerase: ADU37_CDS09750.

C10-C20 isoprenoid biosynthesis, bacteria (module M00364, complete in this genome):
Step 1: Dimethylallyl diphosphate + Isopentenyl diphosphate => Geranyl diphosphate. Dimethylallyl diphosphate + Isopentenyl diphosphate <=> Diphosphate + Geranyl diphosphate (R01658, EC 2.5.1.1). Catalysed by geranylgeranyl diphosphate synthase, type I: ADU37_CDS12570.
Step 2: Geranyl diphosphate + Isopentenyl diphosphate => trans,trans-Farnesyl diphosphate. Geranyl diphosphate + Isopentenyl diphosphate <=> Diphosphate + trans,trans-Farnesyl diphosphate (R02003, EC 2.5.1.10). Catalysed by geranylgeranyl diphosphate synthase, type I: ADU37_CDS12570.
Step 3: trans,trans-Farnesyl diphosphate + Isopentenyl diphosphate => Geranylgeranyl diphosphate. trans,trans-Farnesyl diphosphate + Isopentenyl diphosphate <=> Diphosphate + Geranylgeranyl diphosphate (R02061, EC 2.5.1.29). Catalysed by geranylgeranyl diphosphate synthase, type I: ADU37_CDS12570.

Further reactions:
  Geranylgeranyl diphosphate => tritrans,heptacis-Undecaprenyl diphosphate. Geranylgeranyl diphosphate + 7 Isopentenyl diphosphate <=> 7 Diphosphate + tritrans,heptacis-Undecaprenyl diphosphate (R09730, EC 2.5.1.89). Catalysed by tritrans,polycis-undecaprenyl-diphosphate synthase [geranylgeranyl-diphosphate specific]: ADU37_CDS16370.

Modules complete in this genome:
  C10-C20 isoprenoid biosynthesis, bacteria (M00364)
  C10-C20 isoprenoid biosynthesis, archaea (M00365)
  C5 isoprenoid biosynthesis, mevalonate pathway, archaea (M00849)
